A KEGG organism pathway
Organism: Rodentibacter pneumotropicus (Prokaryotes > Bacteria > other Gammaproteobacteria > Rodentibacter)
Genes are placed on KEGG's reference pathway by orthology. The organism may not use every step.

[Genes]
  msbA_1 (NCTC8284_00125): lipid A export ATP-binding/permease protein MsbA [K11004]
  secD (NCTC8284_00939): preprotein translocase subunit SecD [K03072]
  secF (NCTC8284_00938): preprotein translocase subunit SecF [K03074]
  secE (NCTC8284_03833): preprotein translocase subunit SecE [K03073]
  secG (NCTC8284_01205): protein-export membrane protein SecG [K03075]
  secY (NCTC8284_03911): Preprotein translocase subunit SecY [K03076]
  yajC (NCTC8284_00940): membrane protein [K03210]
  yidC_3 (NCTC8284_01347): YidC/Oxa1 family membrane protein insertase [K03217]
  secA (NCTC8284_00782): protein translocase subunit SecA [K03070; EC 7.4.2.8]
  ftsY_2 (NCTC8284_00650): cell division protein FtsY [K03110]
  secB (NCTC8284_00134): protein-export protein SecB [K03071]
  ffh (NCTC8284_01455): signal recognition particle protein [K03106; EC 3.6.5.4]
  tatA (NCTC8284_03655): twin arginine translocase protein A [K03116]
  tatB (NCTC8284_03654): Sec-independent protein translocase protein TatB [K03117]
  tatC_2 (NCTC8284_03653): Sec-independent protein translocase protein TatC [K03118]
  shlB_1 (NCTC8284_01072): ShlB family hemolysin secretion/activation protein [K11017]
  NCTC8284_00156: Uncharacterized protein conserved in bacteria [K11904]
  NCTC8284_00271: Uncharacterized protein conserved in bacteria [K11904]
  NCTC8284_00948: Uncharacterized protein conserved in bacteria [K11904]
  NCTC8284_03008: Uncharacterized protein conserved in bacteria [K11904]
  NCTC8284_03217: Uncharacterized protein conserved in bacteria [K11904]
  NCTC8284_03223: Uncharacterized protein conserved in bacteria [K11904]
  hcpA (NCTC8284_02981): Secreted protein hcp [K11903]
  NCTC8284_02994: Uncharacterized protein conserved in bacteria [K11906]
  NCTC8284_02991: Uncharacterized protein conserved in bacteria [K11892]

The pathway described above: Bacterial secretion system - Rodentibacter pneumotropicus
KEGG pathway rpne03070
Class: Environmental Information Processing > Membrane transport
